Carbohydrate metabolism > sucrose metabolism > biosynthesis > cytosolic UDP-glucose pyrophosphorylase
Tarenaya hassleriana, MapMan bin assignment (PLAZA 5.0)

Identifier: 3.1.2.6
Parent bin: Carbohydrate metabolism > sucrose metabolism > biosynthesis

Genes assigned to this bin (3):
- THA.LOC104802909
- THA.LOC104820859
- THA.LOC104824596
